S-adenosyl-L-methionine biosynthesis in Pseudothermotoga hypogea DSM 11164 = NBRC 106472

Class: Amino-acid biosynthesis. Proteins placed by automatic annotation (unreviewed entries).

Sub-pathway: S-adenosyl-L-methionine from L-methionine
Step 1 of 1: methionine adenosyltransferase (EC 2.5.1.6). Genes: metK (AJ81_10395, A0A0X1KT67)
  L-methionine + ATP + H2O = S-adenosyl-L-methionine + phosphate + diphosphate [RHEA:21080]
